# Biosynthesis of unsaturated fatty acids - Achromobacter insolitus
KEGG pathway ais01040
Organism: Achromobacter insolitus (Prokaryotes > Bacteria > Betaproteobacteria > Achromobacter)
The steps and any description are KEGG's general ones. This genome's genes are matched to them by orthology.
Class: Metabolism > Lipid metabolism

## Reactions
* Palmitoyl-CoA => Hexadecanoic acid. Palmitoyl-CoA + H2O <=> CoA + Hexadecanoic acid (R01274, EC 3.1.2.2, 3.1.2.-). Catalysed by acyl-CoA thioesterase I: BUW96_06970; acyl-CoA thioesterase: BUW96_21545.
* Stearoyl-CoA => Oleoyl-CoA. Stearoyl-CoA + 2 Ferrocytochrome b5 + Oxygen + 2 H+ <=> Oleoyl-CoA + 2 Ferricytochrome b5 + 2 H2O (R02222, EC 1.14.19.1). Catalysed by stearoyl-CoA desaturase (Delta-9 desaturase): BUW96_09640.
* Palmitoyl-CoA => Palmitoleoyl-CoA. Palmitoyl-CoA + 2 Ferrocytochrome b5 + Oxygen + 2 H+ <=> Palmitoleoyl-CoA + 2 Ferricytochrome b5 + 2 H2O (R12173, EC 1.14.19.1). Catalysed by stearoyl-CoA desaturase (Delta-9 desaturase): BUW96_09640.
